Pyridoxal 5'-phosphate salvage in Candidatus Nanopelagicus limnae

Class: Cofactor metabolism. Proteins placed by automatic annotation (unreviewed entries).

Sub-pathway: pyridoxal 5'-phosphate from pyridoxine 5'-phosphate
Step 1 of 1: pyridoxal 5'-phosphate synthase (EC 1.4.3.5). Genes: pdxH (B1s21122_05670, A0A249JZ32)
  pyridoxine 5'-phosphate + O2 = pyridoxal 5'-phosphate + H2O2 [RHEA:15149]
  pyridoxamine 5'-phosphate + O2 + H2O = pyridoxal 5'-phosphate + H2O2 + NH4(+) [RHEA:15817]
